Lipoprotein biosynthesis (N-acyl transfer) in Marinobacter gudaonensis

Class: Protein modification. Proteins placed by automatic annotation (unreviewed entries).

Member: apolipoprotein N-acyltransferase (EC 2.3.1.269). Genes: lnt (SAMN04488073_1020, A0A1I6GKC5)
  N-terminal S-1,2-diacyl-sn-glyceryl-L-cysteinyl-[lipoprotein] + a glycerophospholipid = N-acyl-S-1,2-diacyl-sn-glyceryl-L-cysteinyl-[lipoprotein] + a 2-acyl-sn-glycero-3-phospholipid + H(+) [RHEA:48228]
